One subsystem of Path2Models BMID000000140345, a genome-scale metabolic model of Meleagris gallopavo: 6 reactions and 3 genes.
The model assigns no subsystems; reactions are grouped by the KEGG pathway of their KEGG reaction, so a group may be only a fragment of its pathway. Arrows are two-way because the pipeline did not curate directions.

- H(+) + NADH(2-) + trans-3-Chloroallyl aldehyde ⇌ 3-chloroprop-2-en-1-ol + NAD(+) in the intracellular. trans-3-Chloro-2-propene-1-ol:NAD+ oxidoreductase (EC 1.1.1.1), encoded by LOC100544708.
- H(+) + NADH(2-) + cis-3-Chloroallyl aldehyde ⇌ cis-3-chloroprop-2-en-1-ol + NAD(+) in the intracellular. cis-3-chloro-2-propene-1-ol:NAD+ oxidoreductase (EC 1.1.1.1), encoded by LOC100544708.
- 2 H(+) + NADH(2-) + chloroacetate ⇌ chloroacetaldehyde + H2O + NAD(+) in the intracellular. Chloroacetaldehyde:NAD+ oxidoreductase (EC 1.2.1.-, 1.2.1.3), encoded by ALDH2.
- H2O + trans-3-Chloroallyl aldehyde ⇌ 2 H(+) + 3-chloroacrylate in the intracellular. R05237 (EC 1.2.1.3), encoded by ALDH2.
- H2O + cis-3-Chloroallyl aldehyde ⇌ 2 H(+) + cis-3-Chloroacrylic acid in the intracellular. R05238 (EC 1.2.1.3), encoded by ALDH2.
- H2O + oxirane ⇌ ethylene glycol in the intracellular. ethylene oxide hydrolase (EC 3.3.2.10), encoded by EPHX2.

Subsystem: Chloroalkane and chloroalkene degradation